Threonine biosynthesis in Saccharophagus degradans 2-40

Genome GCF_000013665.1 (Gammaproteobacteria); 2 of 3 orthologous groups present.

- SrkA, Homoserine kinase (COG2334; EC 2.7.1.39): SDE_RS16450 (WP_011469614.1, 355 aa)
- ThrC, Threonine synthase (COG0498; EC 4.2.3.1): SDE_RS06360 (WP_011467692.1, 465 aa)
Not found in this genome: ThrB (COG0083)
